Photobacterium_phosphoreum_A12_bc58_testmultiplegenomes (TheMEMOLab/SalmonMicrobialGenomeAtlas_SMGA): Biotin metabolism
Organism: Photobacterium phosphoreum
7 reactions and 9 genes.

1. 8-amino-7-oxononanoate synthase, EC 2.3.1.47
   L-alanine + H+ + Pimeloyl-CoA <-> 8-Amino-7-oxononanoate + CO2 + CoA  (cytosol)
   Genes: Photobacterium_phosphoreum_A12_bc58__testmultiplegenomes.RAST.CDS.1967

2. adenosylmethionine-8-amino-7-oxononanoate transaminase, EC 2.6.1.62
   8-Amino-7-oxononanoate + S-Adenosyl-L-methionine <-> S-Adenosyl-4-methylthio-2-oxobutanoate + 7,8-Diaminononanoate  (cytosol)
   Genes: Photobacterium_phosphoreum_A12_bc58__testmultiplegenomes.RAST.CDS.1965

3. dethiobiotin synthase, EC 6.3.3.3
   ATP + CO2 + 7,8-Diaminononanoate -> ADP + Dethiobiotin + 3 H+ + phosphate  (cytosol)
   Genes: Photobacterium_phosphoreum_A12_bc58__testmultiplegenomes.RAST.CDS.1969

4. biotin-[acetyl-CoA-carboxylase] ligase, irreversible
   Biotinyl-5-AMP + Diphosphate -> ATP + Biotin + H+  (cytosol)
   Genes: Photobacterium_phosphoreum_A12_bc58__testmultiplegenomes.RAST.CDS.806 or Photobacterium_phosphoreum_A12_bc58__testmultiplegenomes.RAST.CDS.807

5. Biotin sulfoxide reductase, EC 1.-.-.-
   d-biotin d-sulfoxide + H+ + NADPH -> Biotin + H2O + NADP+  (cytosol)
   Genes: Photobacterium_phosphoreum_A12_bc58__testmultiplegenomes.RAST.CDS.4007 or Photobacterium_phosphoreum_A12_bc58__testmultiplegenomes.RAST.CDS.2837

6. Holocarboxylase Synthestase (Biotin Protein Ligase)
   Apocarboxylase (Lys residue) + Biotinyl-5-AMP -> AMP + Holocarboxylase (biotin covalent bound to Lys residue of apoC) + H+  (cytosol)
   Genes: Photobacterium_phosphoreum_A12_bc58__testmultiplegenomes.RAST.CDS.806 or Photobacterium_phosphoreum_A12_bc58__testmultiplegenomes.RAST.CDS.807

7. biotin-carboxyl-carrier-protein:carbon-dioxide ligase (ADP-forming)
   Holocarboxylase (biotin covalent bound to Lys residue of apoC) + ATP + Bicarbonate -> ADP + Carboxybiotin-carboxyl-carrier protein + H+ + phosphate  (cytosol)
   Genes: (Photobacterium_phosphoreum_A12_bc58__testmultiplegenomes.RAST.CDS.807 or Photobacterium_phosphoreum_A12_bc58__testmultiplegenomes.RAST.CDS.806) and Photobacterium_phosphoreum_A12_bc58__testmultiplegenomes.RAST.CDS.848 and Photobacterium_phosphoreum_A12_bc58__testmultiplegenomes.RAST.CDS.847